# Amino acid metabolism > biosynthesis > shikimate family > tryptophan > anthranilate synthase heterodimer > subunit beta

Organism: Glycine max
Source: MapMan bin assignment (PLAZA 5.0)

Genes assigned to this bin (2):
- LOC100778729 (anthranilate synthase beta subunit 2, chloroplastic)
- LOC100781618 (anthranilate synthase beta subunit 2, chloroplastic)

Identifier: 4.1.5.3.1.2
Parent bin: Amino acid metabolism > biosynthesis > shikimate family > tryptophan > anthranilate synthase heterodimer
